Clusters of the STRING functional association network
Organism: Klebsiella pneumoniae subsp. pneumoniae HS11286

CoA carboxylase activity: AEW59439.1, accA, AEW61166.1, accD, AEW63494.1, AEW63495.1
rRNA-binding, and Structural constituent of ribosome: rplK, rplA, rplJ, rpsF, rpsB, infA, rpsP, rpsO, rpsI, rplM, AEW63544.1, rpsM, secY, rplO, rpmD, rpsE, rplR, rplF, rpsH, rpsN, rplE, rplX, rplN, rpsQ, rpmC, rplP, rpsC, rplV, rpsS, rplB, rplW, rplD, AEW63567.1, rpsJ, rpsG, rpsL
Structural constituent of ribosome: rplK, rplA, rplJ, rpsF, rpsB, rpsP, rpsO, rpsI, rplM, AEW63544.1, secY, rplO, rpmD, rpsE, rplR, rplF, rpsN, rplE, rplX, rplN, rpmC, rplP, rplV, rplB, rplW, rplD, AEW63567.1, rpsJ, rpsG, rpsL
Mixed, incl. Naphthalene degradation, and Pyruvate formate lyase-like: AEW58756.1, AEW59235.1, AEW60389.1, AEW60390.1, AEW60508.1, AEW60509.1, AEW60802.1, AEW61064.1, AEW61521.1, AEW61621.1, AEW61628.1, AEW61629.1, AEW61893.1, AEW61996.1, AEW61997.1, AEW62353.1, AEW62510.1, grcA, AEW62760.1, AEW63721.1, AEW63889.1
Mixed, incl. Naphthalene degradation, and Cinnamyl alcohol dehydrogenase-like: AEW58756.1, AEW59235.1, AEW61521.1, AEW61621.1, AEW61628.1, AEW61629.1, AEW61893.1, AEW62353.1, AEW62510.1, AEW62760.1, AEW63721.1, AEW63889.1
Naphthalene degradation, and Cinnamyl alcohol dehydrogenase-like: AEW58756.1, AEW59235.1, AEW61521.1, AEW61621.1, AEW61893.1, AEW63889.1
Large ribosomal subunit, and rRNA-binding: rplA, rplJ, rplM, secY, rplO, rpmD, rplR, rplF, rplE, rplX, rplN, rpmC, rplP, rplV, rplB, rplW
Pyruvate formate lyase-like, and BssD/PflA/YjjW: AEW60389.1, AEW60390.1, AEW61996.1, AEW61997.1, grcA
Large ribosomal subunit, and tRNA-binding: rplM, rplO, rplE, rplN, rplP, rplB
Mixed, incl. Reactive nitrogen species metabolic process, and 2Fe-2S: AEW58725.1, AEW58768.1, AEW58823.1, AEW59658.1, AEW59906.1, AEW60181.1, AEW60481.1, hcp, AEW60582.1, AEW60584.1, AEW60803.1, AEW61090.1, AEW61091.1, AEW61223.1, AEW61224.1, AEW61292.1, AEW61293.1, AEW61295.1, AEW61547.1, AEW61548.1, AEW61549.1, AEW61550.1, AEW61551.1, AEW61552.1, AEW61716.1, AEW61768.1, AEW61904.1, AEW61905.1, AEW61906.1, AEW61907.1, AEW61909.1, AEW61913.1, AEW61914.1, AEW61915.1, AEW62571.1, norV, norW, AEW63462.1, AEW63463.1, AEW63602.1, AEW63603.1
Mixed, incl. Oxidoreductase activity, acting on other nitrogenous compounds as donors, and 2Fe-2S iron-sulfur cluster binding domain: AEW58725.1, AEW58768.1, AEW58823.1, AEW59658.1, AEW60181.1, AEW60481.1, hcp, AEW60582.1, AEW60584.1, AEW60803.1, AEW61090.1, AEW61091.1, AEW61292.1, AEW61293.1, AEW61295.1, AEW61716.1, AEW61768.1, AEW61913.1, AEW61914.1, AEW61915.1, AEW62571.1, norV, norW, AEW63462.1, AEW63463.1, AEW63602.1, AEW63603.1
Mixed, incl. Oxidoreductase activity, acting on other nitrogenous compounds as donors, and Glutamate dehydrogenase [NAD(P)+] activity: AEW58725.1, AEW59658.1, AEW60181.1, AEW60481.1, hcp, AEW60803.1, AEW61090.1, AEW61091.1, AEW61768.1, AEW61913.1, AEW61914.1, AEW61915.1, AEW62571.1, norV, norW, AEW63462.1, AEW63463.1, AEW63602.1, AEW63603.1
Mixed, incl. Nitrite reductase activity, and Molybdopterin oxidoreductase Fe4S4 domain: AEW60481.1, hcp, AEW61768.1, AEW61913.1, AEW61914.1, AEW61915.1, AEW62571.1, norV, norW, AEW63602.1, AEW63603.1
Nitrite reductase activity: AEW61913.1, AEW61914.1, AEW61915.1, AEW63602.1, AEW63603.1
Glutamate dehydrogenase [NAD(P)+] activity, and Glutamate biosynthetic process: AEW58725.1, AEW60803.1, AEW61090.1, AEW61091.1, AEW63462.1, AEW63463.1
Aromatic-ring-hydroxylating dioxygenase, 2Fe-2S-binding site, and 2Fe-2S iron-sulfur cluster binding domain: AEW58823.1, AEW60582.1, AEW60584.1, AEW61292.1, AEW61293.1
Nitrate reductase complex, and Nitrite transport: AEW61547.1, AEW61548.1, AEW61549.1, AEW61550.1, AEW61551.1, AEW61552.1, AEW61904.1, AEW61905.1, AEW61906.1, AEW61907.1, AEW61909.1
Nitrate reductase complex: AEW61548.1, AEW61549.1, AEW61550.1, AEW61551.1, AEW61552.1
Nitrate reductase complex, and Nitrite transport: AEW61904.1, AEW61905.1, AEW61906.1, AEW61907.1, AEW61909.1
Anaerobic respiration, and Formate dehydrogenase (NAD+) activity: fdhE, AEW58736.1, AEW58737.1, AEW58738.1, AEW58739.1, AEW60178.1, AEW60503.1, AEW60504.1, AEW60505.1, AEW60506.1, AEW60507.1, selD, AEW60884.1, dmsD, AEW61187.1, AEW61188.1, AEW61189.1, AEW61190.1, AEW61532.1, AEW61533.1, AEW61534.1, AEW61535.1, AEW63765.1, AEW63795.1, selA
Formate dehydrogenase (NAD+) activity, and Formate dehydrogenase, transmembrane: fdhE, AEW58736.1, AEW58737.1, AEW58738.1, AEW58739.1, selD, AEW61532.1, AEW61533.1, AEW61534.1, AEW61535.1, selA
Formate dehydrogenase (cytochrome-c-553) activity, and 4Fe-4S dicluster domain: fdhE, AEW58736.1, AEW58737.1, AEW58738.1, AEW58739.1
Anaerobic respiration, and Tat proofreading chaperone DmsD-type: AEW60178.1, AEW60503.1, AEW60504.1, AEW60505.1, AEW60506.1, AEW60507.1, dmsD, AEW61187.1, AEW61188.1, AEW61189.1, AEW61190.1, AEW63765.1
Dimethyl sulfoxide reductase activity, and Tat proofreading chaperone DmsD-type: dmsD, AEW61187.1, AEW61188.1, AEW61189.1, AEW61190.1
Dimethyl sulfoxide reductase activity, and Dimethylsulphoxide reductase, chain B: AEW60503.1, AEW60504.1, AEW60505.1, AEW60506.1, AEW60507.1
Mixed, incl. Oxidoreduction-driven active transmembrane transporter activity, and 4Fe-4S ferredoxin, iron-sulphur binding, conserved site: AEW58732.1, AEW58986.1, AEW59020.1, AEW59021.1, AEW59146.1, AEW59148.1, AEW59149.1, cyoE, AEW59829.1, AEW59830.1, AEW59831.1, AEW59832.1, AEW60476.1, AEW60477.1, AEW60478.1, AEW60480.1, AEW60554.1, AEW60683.1, AEW61030.1, AEW61051.1, AEW62200.1, nuoN, AEW62432.1, AEW62433.1, nuoK, AEW62435.1, nuoI, nuoH, AEW62438.1, AEW62439.1, AEW62440.1, nuoC, nuoB, AEW62443.1, AEW62656.1, AEW62818.1, AEW62825.1, AEW62826.1, AEW62827.1, AEW62828.1, AEW62829.1, AEW62830.1, AEW62831.1, AEW62832.1, AEW62833.1, hypA, AEW62835.1, AEW62837.1, AEW62838.1, AEW62839.1, AEW63395.1, AEW63731.1, AEW63794.1
Mixed, incl. Oxidoreduction-driven active transmembrane transporter activity, and 4Fe-4S ferredoxin, iron-sulphur binding, conserved site: AEW58732.1, AEW58986.1, AEW59020.1, AEW59021.1, cyoE, AEW59829.1, AEW59830.1, AEW59831.1, AEW59832.1, AEW60554.1, AEW60683.1, AEW61030.1, AEW61051.1, AEW62200.1, nuoN, AEW62432.1, AEW62433.1, nuoK, AEW62435.1, nuoI, nuoH, AEW62438.1, AEW62439.1, AEW62440.1, nuoC, nuoB, AEW62443.1, AEW62656.1, AEW62818.1, AEW62825.1, AEW62826.1, AEW62827.1, AEW62828.1, AEW62829.1, AEW62830.1, AEW62831.1, AEW62832.1, AEW62833.1, hypA, AEW62835.1, AEW62837.1, AEW62838.1, AEW62839.1, AEW63395.1, AEW63731.1, AEW63794.1
Mixed, incl. Oxidoreduction-driven active transmembrane transporter activity, and Quinone: AEW58732.1, AEW58986.1, cyoE, AEW59829.1, AEW59830.1, AEW59831.1, AEW59832.1, AEW60554.1, AEW60683.1, AEW61030.1, AEW61051.1, AEW62200.1, nuoN, AEW62432.1, AEW62433.1, nuoK, AEW62435.1, nuoI, nuoH, AEW62438.1, AEW62439.1, AEW62440.1, nuoC, nuoB, AEW62443.1, AEW62656.1, AEW63395.1, AEW63731.1
Quinone, and Proton-conducting membrane transporter: AEW60683.1, AEW61030.1, AEW61051.1, nuoN, AEW62432.1, AEW62433.1, nuoK, AEW62435.1, nuoI, nuoH, AEW62438.1, AEW62439.1, AEW62440.1, nuoC, nuoB, AEW62443.1, AEW62656.1, AEW63395.1, AEW63731.1
Quinone, and Proton-conducting membrane transporter: AEW61051.1, nuoN, AEW62432.1, AEW62433.1, nuoK, AEW62435.1, nuoI, nuoH, AEW62438.1, AEW62439.1, AEW62440.1, nuoC, nuoB, AEW62443.1
Quinone, and Proton-conducting membrane transporter: nuoN, AEW62432.1, AEW62433.1, nuoK, AEW62435.1, nuoH, AEW62438.1, nuoB, AEW62443.1
Large ribosomal subunit, and Nucleotide-binding alpha-beta plait domain superfamily: rplA, rplJ, rpmD, rpmC, rplV, rplW
Cytochrome bo3 ubiquinol oxidase activity: cyoE, AEW59829.1, AEW59830.1, AEW59831.1, AEW59832.1
Mixed, incl. Formate dehydrogenase complex, and GTPase complex: AEW59020.1, AEW59021.1, AEW62818.1, AEW62825.1, AEW62826.1, AEW62827.1, AEW62828.1, AEW62829.1, AEW62830.1, AEW62831.1, AEW62832.1, AEW62833.1, hypA, AEW62835.1, AEW62837.1, AEW62838.1, AEW62839.1, AEW63794.1
Mixed, incl. Formate dehydrogenase complex, and NADH:ubiquinone oxidoreductase: AEW59020.1, AEW59021.1, AEW62825.1, AEW62826.1, AEW62827.1, AEW62828.1, AEW62829.1, AEW62830.1, AEW62831.1, AEW62832.1, AEW62833.1, AEW63794.1
NADH dehydrogenase (ubiquinone) activity, and NADH-quinone oxidoreductase, chain I: AEW62827.1, AEW62828.1, AEW62829.1, AEW62830.1, AEW62831.1
GTPase complex, and ATPase complex: hypA, AEW62835.1, AEW62837.1, AEW62838.1, AEW62839.1
Aromatic amino acid family metabolic process, and Histidine biosynthesis: AEW58933.1, aroD, AEW59487.1, aroE, AEW59718.1, aroK, AEW59825.1, AEW60360.1, aroA, AEW60671.1, trpA, trpB, trpF, trpD, AEW60861.1, AEW62039.1, AEW62159.1, hisG, hisD, hisC, hisB, hisH, hisA, hisF, hisI, aroC, AEW62688.1, AEW62690.1, AEW62985.1, aroQ, aroE-2, AEW63595.1, aroB, aroK-2
Aromatic amino acid family metabolic process: AEW58933.1, aroK, AEW59825.1, AEW60360.1, aroA, AEW60671.1, trpA, trpB, trpF, trpD, AEW60861.1, AEW62039.1, AEW62159.1, aroC, AEW62688.1, AEW62690.1, aroQ, aroE-2, AEW63595.1, aroB, aroK-2
Chorismate metabolic process: AEW58933.1, aroK, AEW59825.1, aroA, aroC, AEW62688.1, AEW62690.1, aroQ, aroE-2, aroB, aroK-2
